Regulon: 483704 targets
Species: Arabidopsis lyrata
Database: PlantRegMap
Method: promoter motif matches that lie in conserved elements or pass the FunTFBS conservation filter

Targets with a functional binding site (FunTFBS) (106):
494853, 950974, 474095, 337099, 909718, 896646, 495923, 911192, 910083, 935500, 905807, 476190, 312221, 494151, 482168, 905843, 929155, 479428, 476803, 329411, 489422, 475117, 325917, 946158, 478178,
490852, 486924, 493912, 922436, 478916, 487555, 945090, 485660, 479405, 471340, 919903, 482484, 338394, 488202, 488257, 485048, 474709, 474345, 476191, 475162, 929130, 898699, 936038, 481588, 486926,
476040, 497299, 490712, 946614, 491071, 353351, 471910, 478868, 474229, 494873, 482978, 488148, 942040, 933875, 944592, 903841, 478996, 934128, 946494, 907304, 478388, 927965, 920678, 470597, 480901,
488311, 476647, 491050, 496358, 496694, 472324, 470596, 485385, 944510, 482035, 344169, 474413, 474806, 478095, 495855, 477244, 944766, 470436, 484524, 350217, 477731, 920317, 471290, 490825, 478791,
483355, 940489, 888078, 351018, 490713, 892285

Targets with a motif in a conserved element (139):
495815, 474991, 925455, 331952, 484504, 330253, 950420, 904317, 470362, 474240, 312077, 486704, 320665, 496904, 484022, 483106, 922003, 491776, 943788, 940741, 495568, 479112, 479578, 913404, 929257,
491950, 359293, 496780, 488876, 919252, 329506, 900198, 935778, 922129, 490426, 483264, 887450, 927846, 480590, 473229, 471234, 483178, 904498, 492332, 486135, 487976, 320430, 930987, 493820, 482270,
496689, 327309, 320206, 487234, 476028, 901295, 890460, 491190, 313993, 335174, 945018, 925919, 473380, 478348, 470713, 925553, 476699, 945357, 920079, 943598, 895816, 494976, 908972, 483023, 336304,
481043, 946985, 332107, 487778, 494927, 931009, 928734, 487349, 471033, 951505, 325972, 926922, 488871, 488680, 896860, 482377, 940949, 916046, 481505, 478294, 935043, 489657, 927007, 339406, 485891,
933590, 895736, 941530, 328905, 942549, 929616, 313369, 911457, 484913, 480416, 481754, 888198, 926257, 490489, 946674, 482036, 951151, 934180, 315244, 479754, 488743, 899665, 933324, 490829, 317774,
940775, 491183, 938868, 481639, 477135, 929218, 946470, 489189, 936621, 315039, 477201, 480911, 944655, 915224
